# External stimuli response > pathogen > defense mechanisms > defensin activities

Organism: Fragaria vesca
Source: MapMan bin assignment (PLAZA 5.0)

External stimuli response > pathogen > defense mechanisms > defensin activities > defensin (PDF1) (1):
FvH4_2g11470

External stimuli response > pathogen > defense mechanisms > defensin activities > defensin (PDF2) (11):
FvH4_1g21320, FvH4_4g36102, FvH4_4g36104, FvH4_3g14470, FvH4_3g40491, FvH4_3g14630, FvH4_2g25190, FvH4_3g14620, FvH4_5g33001, FvH4_3g14460, FvH4_3g14600

External stimuli response > pathogen > defense mechanisms > defensin activities > defensin (PDF3) (5):
FvH4_7g05810, FvH4_2g17531, FvH4_2g20970, FvH4_4g06580, FvH4_2g17511

Identifier: 26.9.3.2
Parent bin: External stimuli response > pathogen > defense mechanisms
Child terms with annotated genes: External stimuli response > pathogen > defense mechanisms > defensin activities > defensin (PDF1) (1); External stimuli response > pathogen > defense mechanisms > defensin activities > defensin (PDF2) (11); External stimuli response > pathogen > defense mechanisms > defensin activities > defensin (PDF3) (5)
